One subsystem of AGORA2 Acetivibrio ethanolgignens ACET 33324, a genome-scale metabolic model of Acetivibrio ethanolgignens ACET 33324, version 2.01: 13 reactions.

1. Chorismate pyruvate lyase, EC 4.1.3.40
   chorismate → 4-hydroxybenzoate + Pyruvate  (cytosol)

2. Hydroxybenzoate octaprenyltransferase, EC 2.5.1.39
   4-hydroxybenzoate + all-trans-Octaprenyl diphosphate → 3-Octaprenyl-4-hydroxybenzoate + Diphosphate  (cytosol)

3. Octaprenyl-hydroxybenzoate decarboxylase, EC 4.1.1.-
   3-Octaprenyl-4-hydroxybenzoate + proton → 2-Octaprenylphenol + Carbon dioxide  (cytosol)

4. 2-Octaprenylphenol hydroxylase (anaerobic)
   2-Octaprenylphenol + 2 ATP + 3 Water + Nicotinamide adenine dinucleotide → 2-Octaprenyl-6-hydroxyphenol + 2 ADP + 3 proton + Nicotinamide adenine dinucleotide - reduced + 2 hydrogenphosphate  (cytosol)

5. 2-octaprenyl-6-hydroxyphenol methylase, EC 2.1.1.222, 2.1.1.64
   2-Octaprenyl-6-hydroxyphenol + S-Adenosyl-L-methionine → 2-Octaprenyl-6-methoxyphenol + S-Adenosyl-L-homocysteine + proton  (cytosol)

6. 2-octaprenyl-6-methoxyphenol hydroxylase (anaerobic), EC 1.14.13.-
   2-Octaprenyl-6-methoxyphenol + 2 ATP + 3 Water + Nicotinamide adenine dinucleotide → 2-Octaprenyl-6-methoxy-1,4-benzoquinol + 2 ADP + 3 proton + Nicotinamide adenine dinucleotide - reduced + 2 hydrogenphosphate  (cytosol)

7. 2-Octaprenyl-6-methoxy-benzoquinol methylase, EC 2.1.1.201
   2-Octaprenyl-6-methoxy-1,4-benzoquinol + S-Adenosyl-L-methionine → 2-Octaprenyl-3-methyl-6-methoxy- 1,4-benzoquinol + S-Adenosyl-L-homocysteine + proton  (cytosol)

8. 2-Octaprenyl-3-methyl-6-methoxy-1,4-benzoquinol hydroxylase (anaerobic), EC 1.14.13.-
   2-Octaprenyl-3-methyl-6-methoxy- 1,4-benzoquinol + 2 ATP + 3 Water + Nicotinamide adenine dinucleotide → 2-Octaprenyl-3-methyl-5-hydroxy-6-methoxy-1,4-benzoquinol + 2 ADP + 3 proton + Nicotinamide adenine dinucleotide - reduced + 2 hydrogenphosphate  (cytosol)

9. 3-Dimethylubiquinonol 3-methyltransferase, EC 2.1.1.64
   2-Octaprenyl-3-methyl-5-hydroxy-6-methoxy-1,4-benzoquinol + S-Adenosyl-L-methionine → S-Adenosyl-L-homocysteine + proton + Ubiquinol-8  (cytosol)

10. S-adenosylmethione:2-demthylmenaquinone methyltransferase (menaquinone 7), reversed, EC 2.1.1.163
   S-Adenosyl-L-homocysteine + proton + Menaquinone 7 → 2-Demethylmenaquinone 7 + S-Adenosyl-L-methionine  (cytosol)

11. 1,4-dihydroxy-2-naphthoate polyprenyltransferase, EC 2.5.1.74
   2-Demethylmenaquinone 7 + Carbon dioxide + Nicotinamide adenine dinucleotide - reduced + Diphosphate → 1,4-Dihydroxy-2-naphthoate + all-trans-Heptaprenyl diphosphate + Nicotinamide adenine dinucleotide  (cytosol)

12. 1,4-dihydroxy-2-naphthoate octaprenyltransferase, EC 2.5.1.74
   1,4-Dihydroxy-2-naphthoate + proton + all-trans-Octaprenyl diphosphate → 2-Demethylmenaquinol 8 + Carbon dioxide + Diphosphate  (cytosol)

13. S-adenosylmethione:2-demthylmenaquinole methyltransferase (menaquinone 8), EC 2.1.1.163
   2-Demethylmenaquinol 8 + S-Adenosyl-L-methionine → S-Adenosyl-L-homocysteine + proton + Menaquinol 8  (cytosol)

Subsystem: Ubiquinone and other terpenoid-quinone biosynthesis